L-cysteine biosynthesis in Pseudomonas helleri

Class: Amino-acid biosynthesis. Proteins placed by automatic annotation (unreviewed entries).

Sub-pathway: L-cysteine from L-serine
Step 2 of 2: cysteine synthase (EC 2.5.1.47). Genes: cysM (GHO30_11710, A0A0J6I9P1), cysK (GHO30_04025, A0A6A7Z6J8)
  O-acetyl-L-serine + hydrogen sulfide = L-cysteine + acetate [RHEA:14829]
